Oxidative phosphorylation - Acidithiobacillus sibiricus A1
KEGG pathway asib00190
Organism: Acidithiobacillus sibiricus A1 (Prokaryotes > Bacteria > other Pseudomonadota > Acidithiobacillales)
The steps and any description are KEGG's general ones. This genome's genes are matched to them by orthology.
Only part of this genome's gene assignments is listed here.
Class: Metabolism > Energy metabolism

Reactions:
  Ubiquinone + NADH + H+ => Ubiquinol + NAD+. Ubiquinone + NADH + H+ + 4 H+ <=> Ubiquinol + NAD+ + 4 H+ (R11945, EC 7.1.1.2). Catalysed by NADH-quinone oxidoreductase subunit F: nuoF (R4T48_07025); NADH-quinone oxidoreductase subunit H: nuoH (R4T48_07015), nuoH (R4T48_07850); NADH-quinone oxidoreductase subunit I: nuoI (R4T48_07010); NADH-quinone oxidoreductase subunit L: nuoL (R4T48_06995).

Other genes on the map:
  atpE (R4T48_10275): F-type H+-transporting ATPase subunit c [K02110]
  atpA (R4T48_10290): F-type H+/Na+-transporting ATPase subunit alpha [K02111; EC 7.1.2.2, 7.2.2.1]

Modules complete in this genome:
  NADH:quinone oxidoreductase, prokaryotes (M00144)
  F-type ATPase, prokaryotes and chloroplasts (M00157)
